MapMan bin: Nucleotide metabolism > purines > ribonucleotide (RN) anabolism > N-succinyl 5-aminoimidazole-4-carboxamide RN synthase
Species: Calamus simplicifolius
Database: MapMan bin assignment (PLAZA 5.0)
Identifier: 6.1.1.7
Parent bin: Nucleotide metabolism > purines > ribonucleotide (RN) anabolism

Genes assigned to this bin (1):
- CALSI_Maker00027404
